One subsystem of EMBL GEMs Actinobacillus suis ATCC 33415, a genome-scale metabolic model of Actinobacillus suis ATCC 33415: 30 reactions and 27 genes.
The model file names no subsystems; reactions are grouped by the subsystem or pathway that their identifiers have in BiGG, VMH, KEGG or MetaCyc, so a group may be only a fragment of its pathway.

reaction | equation | compartment | EC | gene rule | PMID
L-alanyl-gamma-L-glutamate peptidase | L-alanine-L-glutamate + H2O -> L-Alanine + L-Glutamate | cytosol | 3.4.13.18 | ASU1_RS01365 | -
Murein D,D-endopeptidase (murein3px4p) (periplasm) | H2O + Two disacharide linked murein units, tripeptide crosslinked tetrapeptide (A2pm->D-ala) (middle of chain) -> Two linked disacharide tetrapeptide and tripeptide murein units (uncrosslinked, middle of chain) | periplasm | - | dacB or ASU1_RS02520 or mepA | -
Murein lytic transglycosylase (murein4p3p) (periplasm) | Two linked disacharide tetrapeptide and tripeptide murein units (uncrosslinked, middle of chain) -> N-Acetyl-D-glucosamine(anhydrous)N-Acetylmuramyl-tripeptide + N-Acetyl-D-glucosamine(anhydrous)N-Acetylmuramyl-tetrapeptide | periplasm | - | ASU1_RS03445 or ASU1_RS03630 or mltA or mltC or mltF | -
N-Acetyl-D-glucosamine(anhydrous)N-Acetylmuramyl-tripeptide amidase (periplasm) | N-Acetyl-D-glucosamine(anhydrous)N-Acetylmuramyl-tripeptide + H2O -> L-alanine-D-glutamate-meso-2,6-diaminoheptanedioate + N-Acetyl-D-glucosamine(anhydrous)N-Acetylmuramic acid | periplasm | - | ASU1_RS06145 | -
Tripeptide (LalaDgluMdap) transport via ABC system (periplasm) | ATP [cytosol] + H2O [cytosol] + L-alanine-D-glutamate-meso-2,6-diaminoheptanedioate [periplasm] -> L-alanine-D-glutamate-meso-2,6-diaminoheptanedioate [cytosol] + ADP [cytosol] + H+ [cytosol] + Phosphate [cytosol] | several | - | ASU1_RS01620 and ASU1_RS05015 and ASU1_RS05020 and oppC and oppB | -
UDP-N-acetylmuramate:L-alanyl-gamma-D-glutamyl-meso-diaminopimelate ligase | L-alanine-D-glutamate-meso-2,6-diaminoheptanedioate + ATP + UDP-N-acetylmuramate -> ADP + H+ + Phosphate + UDP-N-acetylmuramoyl-L-alanyl-D-gamma-glutamyl-meso-2,6-diaminopimelate | cytosol | - | mpl | -
GlcNAc-anhMurNAc transport in via proton symport (periplasm) | N-Acetyl-D-glucosamine(anhydrous)N-Acetylmuramic acid [periplasm] + H+ [periplasm] -> N-Acetyl-D-glucosamine(anhydrous)N-Acetylmuramic acid [cytosol] + H+ [cytosol] | several | - | ASU1_RS00250 | -
N-Acetyl-D-glucosamine(anhydrous)N-Acetylmuramyl beta -1,4-N-acetylglucosaminidase | N-Acetyl-D-glucosamine(anhydrous)N-Acetylmuramic acid + H2O -> N-Acetyl-D-glucosamine + 1,6-anhydrous-N-Acetylmuramate | cytosol | - | nagZ | -
N-acetylglucosamine kinase | N-Acetyl-D-glucosamine + ATP -> N-Acetyl-D-glucosamine 6-phosphate + ADP + H+ | cytosol | 2.7.1.59 | nagK | -
1,6-anhydrous-N-Acetylmuramate kinase | 1,6-anhydrous-N-Acetylmuramate + ATP + H2O -> N-acetylmuramate 6-phosphate + ADP + H+ | cytosol | - | ASU1_RS10515 | -
GlcNAc-anhMurNAc tripeptide transport in via proton symport (periplasm) | N-Acetyl-D-glucosamine(anhydrous)N-Acetylmuramyl-tripeptide [periplasm] + H+ [periplasm] -> N-Acetyl-D-glucosamine(anhydrous)N-Acetylmuramyl-tripeptide [cytosol] + H+ [cytosol] | several | - | ASU1_RS00250 | -
N-Acetyl-D-glucosamine(anhydrous)N-Acetylmuramyl-tripeptide amidase | N-Acetyl-D-glucosamine(anhydrous)N-Acetylmuramyl-tripeptide + H2O -> L-alanine-D-glutamate-meso-2,6-diaminoheptanedioate + N-Acetyl-D-glucosamine(anhydrous)N-Acetylmuramic acid | cytosol | - | ampD | -
N-Acetyl-D-glucosamine(anhydrous)N-Acetylmuramyl-tripeptide beta -1,4-N-acetylglucosaminidase | N-Acetyl-D-glucosamine(anhydrous)N-Acetylmuramyl-tripeptide + H2O -> N-Acetyl-D-glucosamine + 1,6-anhydrous-N-Acetylmuramyl-tripeptide | cytosol | - | nagZ | -
Anhydrous-N-Acetylmuramyl-tripeptide amidase | 1,6-anhydrous-N-Acetylmuramyl-tripeptide + H2O -> L-alanine-D-glutamate-meso-2,6-diaminoheptanedioate + 1,6-anhydrous-N-Acetylmuramate | cytosol | - | ampD | -
N-Acetyl-D-glucosamine(anhydrous)N-Acetylmuramyl-tetrapeptide amidase (periplasm) | N-Acetyl-D-glucosamine(anhydrous)N-Acetylmuramyl-tetrapeptide + H2O -> L-alanine-D-glutamate-meso-2,6-diaminoheptanedioate-D-alanine + N-Acetyl-D-glucosamine(anhydrous)N-Acetylmuramic acid | periplasm | - | ASU1_RS06145 | -
Tetrapeptide (LalaDgluMdapDala) transport via ABC system (periplasm) | ATP [cytosol] + H2O [cytosol] + L-alanine-D-glutamate-meso-2,6-diaminoheptanedioate-D-alanine [periplasm] -> L-alanine-D-glutamate-meso-2,6-diaminoheptanedioate-D-alanine [cytosol] + ADP [cytosol] + H+ [cytosol] + Phosphate [cytosol] | several | - | ASU1_RS05015 and ASU1_RS05020 and oppC and oppB and ASU1_RS06555 | -
UDP-N-acetylmuramate:L-alanyl-gamma-D-glutamyl-meso-diaminopimelate-D-alanine ligase | L-alanine-D-glutamate-meso-2,6-diaminoheptanedioate-D-alanine + ATP + UDP-N-acetylmuramate -> ADP + H+ + Phosphate + UDP-N-acetylmuramoyl-L-alanyl-D-gamma-glutamyl-meso-2,6-diaminopimelate-D-alanine | cytosol | - | mpl | -
UDP-N-acetylmuramoyl-L-alanyl-D-gamma-glutamyl-meso-2,6-diaminopimelate-D-alanine L,D-carboxypeptidase | H2O + UDP-N-acetylmuramoyl-L-alanyl-D-gamma-glutamyl-meso-2,6-diaminopimelate-D-alanine -> D-Alanine + UDP-N-acetylmuramoyl-L-alanyl-D-gamma-glutamyl-meso-2,6-diaminopimelate | cytosol | - | - | -
GlcNAc-anhMurNAc tetrapeptide transport in via proton symport (periplasm) | N-Acetyl-D-glucosamine(anhydrous)N-Acetylmuramyl-tetrapeptide [periplasm] + H+ [periplasm] -> N-Acetyl-D-glucosamine(anhydrous)N-Acetylmuramyl-tetrapeptide [cytosol] + H+ [cytosol] | several | - | ASU1_RS00250 | -
N-Acetyl-D-glucosamine(anhydrous)N-Acetylmuramyl-tetrapeptide amidase | N-Acetyl-D-glucosamine(anhydrous)N-Acetylmuramyl-tetrapeptide + H2O -> L-alanine-D-glutamate-meso-2,6-diaminoheptanedioate-D-alanine + N-Acetyl-D-glucosamine(anhydrous)N-Acetylmuramic acid | cytosol | - | ampD | -
N-Acetyl-D-glucosamine(anhydrous)N-Acetylmuramyl-tetrapeptide beta -1,4-N-acetylglucosaminidase | N-Acetyl-D-glucosamine(anhydrous)N-Acetylmuramyl-tetrapeptide + H2O -> N-Acetyl-D-glucosamine + 1,6-anhydrous-N-Acetylmuramyl-tetrapeptide | cytosol | - | nagZ | -
Anhydrous-N-Acetylmuramyl-tetrapeptide amidase | 1,6-anhydrous-N-Acetylmuramyl-tetrapeptide + H2O -> L-alanine-D-glutamate-meso-2,6-diaminoheptanedioate-D-alanine + 1,6-anhydrous-N-Acetylmuramate | cytosol | - | ampD | -
Murein D,D-endopeptidase (murein5px4p) (periplasm) | H2O + Two disacharide linked murein units, pentapeptide crosslinked tetrapeptide (A2pm->D-ala) (middle of chain) -> Two linked disacharide pentapeptide and tetrapeptide murein units (uncrosslinked, middle of chain) | periplasm | - | dacB or ASU1_RS02520 or mepA | -
Murein D,D-endopeptidase (murein4px4px4p) (periplasm) | H2O + Three disacharide linked murein units (tetrapeptide crosslinked tetrapeptide (A2pm->D-ala) & tetrapeptide corsslinked tetrapeptide (A2pm->D-ala)) (middle of chain) -> Three disacharide linked murein units (tetrapeptide crosslinked tetrapeptide (A2pm->D-ala), one uncrosslinked tetrapaptide) (middle of chain) | periplasm | - | dacB or ASU1_RS02520 or mepA | -
Murein lytic transglycosylase (murein4px4p4p) (periplasm) | Three disacharide linked murein units (tetrapeptide crosslinked tetrapeptide (A2pm->D-ala), one uncrosslinked tetrapaptide) (middle of chain) -> N-Acetyl-D-glucosamine(anhydrous)N-Acetylmuramyl-tetrapeptide + Two disacharide linked murein units, tetrapeptide corsslinked tetrapeptide (A2pm->D-ala) (middle of chain) | periplasm | - | ASU1_RS03445 or ASU1_RS03630 or mltA or mltC or mltF | -
Murein D,D-endopeptidase (murein4px4p) (periplasm) | H2O + Two disacharide linked murein units, tetrapeptide corsslinked tetrapeptide (A2pm->D-ala) (middle of chain) -> Two linked disacharide tetrapeptide murein units (uncrosslinked, middle of chain) | periplasm | - | dacB or ASU1_RS02520 or mepA | -
Murein lytic transglycosylase (murein4p4p) (periplasm) | Two linked disacharide tetrapeptide murein units (uncrosslinked, middle of chain) -> 2 N-Acetyl-D-glucosamine(anhydrous)N-Acetylmuramyl-tetrapeptide | periplasm | - | ASU1_RS03445 or ASU1_RS03630 or mltA or mltC or mltF | -
Murein L,D-endopeptidase (murein3px3p) (periplasm) | H2O + Two disacharide linked murein units, tripeptide crosslinked tripeptide (A2pm->A2pm) (middle of chain) -> Two linked disacharide tripeptide murein units (uncrosslinked, middle of chain) | periplasm | - | sohB or ASU1_RS00985 or mepM or ASU1_RS08170 or WP_085946147.1 | -
Murein lytic transglycosylase (murein3p3p) (periplasm) | Two linked disacharide tripeptide murein units (uncrosslinked, middle of chain) -> 2 N-Acetyl-D-glucosamine(anhydrous)N-Acetylmuramyl-tripeptide | periplasm | - | ASU1_RS03445 or ASU1_RS03630 or mltA or mltC or mltF | -
Murein L,D-endopeptidase (murein5px3p) (periplasm) | H2O + Two disacharide linked murein units, pentapeptide corsslinked tripeptide (A2pm->A2pm) (middle of chain) -> Two linked disacharide pentapeptide and tripeptide murein units (uncrosslinked, middle of chain) | periplasm | - | sohB or ASU1_RS00985 or mepM or ASU1_RS08170 or WP_085946147.1 | -

Genes: ASU1_RS01620, ASU1_RS05015, ASU1_RS05020, oppC, oppB, ASU1_RS06555, nagK, ampD, ASU1_RS06145, nagZ, ASU1_RS00250, ASU1_RS10515, ASU1_RS01365, dacB, ASU1_RS02520, mepA, sohB, ASU1_RS00985, mepM, ASU1_RS08170, WP_085946147.1, ASU1_RS03445, ASU1_RS03630, mltA, mltC, mltF, mpl

Subsystem: Murein Recycling